Pyridoxal 5'-phosphate salvage in Trichoderma parareesei

Class: Cofactor metabolism. Proteins placed by automatic annotation (unreviewed entries).

Other members. Genes: A9Z42_0024990 (A0A2H2ZAT0)
